D-allose degradation in Rouxiella aceris

Class: Carbohydrate degradation. Proteins placed by automatic annotation (unreviewed entries).

Member. Genes: alsE (GW590_01055, A0A848MEE5)
  D-allulose 6-phosphate = keto-D-fructose 6-phosphate [RHEA:28426]
